Pathway: Fluorobenzoate degradation - Subtercola sp. PAMC28395
KEGG pathway subt00364
Organism: Subtercola sp. PAMC28395 (Prokaryotes > Bacteria > Actinomycetota > Subtercola)
The steps and any description are KEGG's general ones. This genome's genes are matched to them by orthology.
Class: Metabolism > Xenobiotics biodegradation and metabolism

Reactions:
  2-Bromomaleylacetate => 2-Maleylacetate. 2-Bromomaleylacetate + NADH + H+ <=> 2-Maleylacetate + NAD+ + Bromide (R07781, EC 1.3.1.32). Catalysed by maleylacetate reductase: KPL76_07440.
  5-Fluoromuconolactone => 2-Maleylacetate. 5-Fluoromuconolactone + H2O <=> 2-Maleylacetate + Hydrofluoric acid (R08120, EC 3.1.1.45). Catalysed by carboxymethylenebutenolidase: KPL76_02815, KPL76_14435.
  4-Fluoromuconolactone => 2-Maleylacetate. 4-Fluoromuconolactone + H2O <=> 2-Maleylacetate + Hydrofluoric acid (R08121, EC 3.1.1.45). Catalysed by carboxymethylenebutenolidase: KPL76_02815, KPL76_14435.
